Organism: Ascodesmis nigricans. Proteins placed by automatic annotation (unreviewed entries).

Member: pyridoxal 5'-phosphate synthase (glutamine hydrolyzing) (EC 4.3.3.6). Genes: EX30DRAFT_34357 (A0A4S2MWT2)
  aldehydo-D-ribose 5-phosphate + D-glyceraldehyde 3-phosphate + L-glutamine = pyridoxal 5'-phosphate + L-glutamate + phosphate + 3 H2O + H(+) [RHEA:31507]

Pathway: pyridoxal 5'-phosphate biosynthesis (cofactor biosynthesis) in Ascodesmis nigricans.
